One subsystem of AGORA2 Pediococcus acidilactici ERR2221294, a genome-scale metabolic model of Pediococcus acidilactici ERR2221294, version 2.01: 4 reactions and 2 genes.
Reactions are grouped by the subsystem they have in other AGORA2 strains.

- Dimethylallyl diphosphate + Isopentenyl diphosphate → Geranyl diphosphate + Diphosphate in the cytoplasm. Dimethylallyltranstransferase (EC 2.5.1.1), encoded by unknown genes and ERR2221294.contigs.RAST.CDS.1757.
- Geranyl diphosphate + Isopentenyl diphosphate → Farnesyl diphosphate + Diphosphate in the cytoplasm. Geranyltranstransferase (EC 2.5.1.10), encoded by unknown genes and ERR2221294.contigs.RAST.CDS.1757 and unknown gene.
- Farnesyl diphosphate + Isopentenyl diphosphate → Diphosphate + trans,trans,cis-Geranylgeranyl diphosphate in the cytoplasm. Farnesyltranstransferase (Trans, Trans, Cis-Geranylgeranyl Diphosphate-Generating) (EC 2.5.1.-), encoded by ERR2221294.contigs.RAST.CDS.1692.
- CoA + (R)-mevalonate + 2 NADP+ ⇌ 2 H+ + Hydroxymethylglutaryl-CoA + 2 NADPH in the cytoplasm. (R)-Mevalonate:NADP+ Oxidoreductase (Coa Acylating) (EC 1.1.1.34), no gene assigned.

Genes: ERR2221294.contigs.RAST.CDS.1757, ERR2221294.contigs.RAST.CDS.1692

Subsystem: Cholesterol metabolism